CDP-diacylglycerol biosynthesis in Ligilactobacillus apodemi DSM 16634 = JCM 16172

Class: Phospholipid metabolism. Proteins placed by automatic annotation (unreviewed entries).

Sub-pathway: CDP-diacylglycerol from sn-glycerol 3-phosphate
Step 3 of 3: phosphatidate cytidylyltransferase (EC 2.7.7.41). Genes: FC32_GL001332 (A0A0R1TZ05)
  a 1,2-diacyl-sn-glycero-3-phosphate + CTP + H(+) = a CDP-1,2-diacyl-sn-glycerol + diphosphate [RHEA:16229]
